UDP-N-acetyl-alpha-D-glucosamine biosynthesis in Periweissella cryptocerci

Class: Nucleotide-sugar biosynthesis. Proteins placed by automatic annotation (unreviewed entries).

Sub-pathway: UDP-N-acetyl-alpha-D-glucosamine from N-acetyl-alpha-D-glucosamine 1-phosphate
Step 1 of 1: UDP-N-acetylglucosamine diphosphorylase (EC 2.7.7.23); glucosamine-1-phosphate N-acetyltransferase (EC 2.3.1.157). Genes: glmU (EQG49_06490, A0A4P6YTV0)
  N-acetyl-alpha-D-glucosamine 1-phosphate + UTP + H(+) = UDP-N-acetyl-alpha-D-glucosamine + diphosphate [RHEA:13509]
  alpha-D-glucosamine 1-phosphate + acetyl-CoA = N-acetyl-alpha-D-glucosamine 1-phosphate + CoA + H(+) [RHEA:13725]
